A KEGG organism pathway
Organism: Phytobacter ursingii (Prokaryotes > Bacteria > Enterobacteria > Phytobacter)
Derived from the reference map by orthology, which does not show that the pathway is active here.

## Reactions
1D-myo-Inositol 3-phosphate => myo-Inositol. 1D-myo-Inositol 3-phosphate + H2O <=> myo-Inositol + Orthophosphate (R01187, EC 3.1.3.25). Catalysed by myo-inositol-1(or 4)-monophosphatase: AB182_05845, AB182_14130.
Inositol 1-phosphate => myo-Inositol. Inositol 1-phosphate + H2O <=> myo-Inositol + Orthophosphate (R01185, EC 3.1.3.25). Catalysed by myo-inositol-1(or 4)-monophosphatase: AB182_05845, AB182_14130.
Glycerone phosphate => D-Glyceraldehyde 3-phosphate. D-Glyceraldehyde 3-phosphate <=> Glycerone phosphate (R01015, EC 5.3.1.1). Catalysed by triosephosphate isomerase (TIM): AB182_24615.
myo-Inositol 4-phosphate => myo-Inositol. myo-Inositol 4-phosphate + H2O <=> myo-Inositol + Orthophosphate (R01186, EC 3.1.3.25). Catalysed by myo-inositol-1(or 4)-monophosphatase: AB182_05845, AB182_14130.

Name of this pathway: Inositol phosphate metabolism - Phytobacter ursingii
KEGG pathway kin00562
Class: Metabolism > Carbohydrate metabolism
